Organism: Paenibacillus tyrphae. Proteins placed by automatic annotation (unreviewed entries).

Member: phosphate propanoyltransferase (EC 2.3.1.222). Genes: ET33_19685 (A0A081P9U3)
  propanoyl-CoA + phosphate = propanoyl phosphate + CoA [RHEA:28046]

Pathway: 1,2-propanediol degradation (polyol metabolism) in Paenibacillus tyrphae.
